L-kynurenine degradation in Gelidibacter sediminis

Class: Amino-acid degradation. Proteins placed by automatic annotation (unreviewed entries).

Sub-pathway: L-alanine and anthranilate from L-kynurenine
Step 1 of 1: kynureninase (EC 3.7.1.3). Genes: kynU (BXY82_0214, A0A4R7Q5J4)
  L-kynurenine + H2O = anthranilate + L-alanine + H(+) [RHEA:16813]
  3-hydroxy-L-kynurenine + H2O = 3-hydroxyanthranilate + L-alanine + H(+) [RHEA:25143]
